FAD biosynthesis in Thermanaerovibrio acidaminovorans DSM 6589

Class: Cofactor biosynthesis. Proteins placed by automatic annotation (unreviewed entries).

Sub-pathway: FAD from FMN
Step 1 of 1: FAD synthase (EC 2.7.7.2); riboflavin kinase (EC 2.7.1.26). Genes: Taci_0988 (D1BAB7)
  FMN + ATP + H(+) = FAD + diphosphate [RHEA:17237]
  riboflavin + ATP = FMN + ADP + H(+) [RHEA:14357]
